AMP biosynthesis via de novo pathway in Thalassovita mediterranea

Class: Purine metabolism. Proteins placed by automatic annotation (unreviewed entries).

Sub-pathway: AMP from IMP
Step 1 of 2: adenylosuccinate synthase (EC 6.3.4.4). Genes: purA (TM5383_03015, A0A0P1GSH5)
  IMP + L-aspartate + GTP = N(6)-(1,2-dicarboxyethyl)-AMP + GDP + phosphate + 2 H(+) [RHEA:15753]
Step 2 of 2: adenylosuccinate lyase (EC 4.3.2.2). Genes: purB (TM5383_02071, A0A0P1H5P5)
  (2S)-2-[5-amino-1-(5-phospho-beta-D-ribosyl)imidazole-4-carboxamido]succinate = 5-amino-1-(5-phospho-beta-D-ribosyl)imidazole-4-carboxamide + fumarate [RHEA:23920]
  N(6)-(1,2-dicarboxyethyl)-AMP = fumarate + AMP [RHEA:16853]
